A KEGG organism pathway
Organism: Haemophilus influenzae 10810 (serotype b) (Prokaryotes > Bacteria > other Gammaproteobacteria > Haemophilus)
Genes are placed on KEGG's reference pathway by orthology. The organism may not use every step.

## Genes
HIB_01900: DNA polymerase III epsilon subunit [K02342; EC 2.7.7.7]
HIB_08730: DNA polymerase III alpha subunit [K02337; EC 2.7.7.7]
HIB_13870: DNA polymerase III/DNA elongation factor III, tau and gamma subunits [K02343; EC 2.7.7.7]
HIB_05850: DNA polymerase III, delta prime subunit [K02341; EC 2.7.7.7]
HIB_10550: DNA polymerase III, delta subunit [K02340; EC 2.7.7.7]
HIB_00110: DNA polymerase III, psi subunit [K02344; EC 2.7.7.7]
HIB_15680: DNA polymerase III, chi subunit [K02339; EC 2.7.7.7]
HIB_11320: DNA polymerase III, beta subunit [K02338; EC 2.7.7.7]
dnaB2 (HIB_00810): replicative dna helicase (ec 3.6.1.-) [K02314; EC 5.6.2.3]
HIB_03750: unnamed protein product [K02314; EC 5.6.2.3]
HIB_17590: replicative DNA helicase [K02314; EC 5.6.2.3]
HIB_06560: DNA primase [K02316; EC 2.7.7.101]
HIB_00870: Single-strand binding protein [K03111]
HIB_03090: Single-stranded DNA-binding protein [K03111]
HIB_17500: Single-strand binding protein [K03111]
HIB_01910: ribonuclease HI, degrades RNA of DNA-RNA hybrids [K03469; EC 3.1.26.4]
HIB_12180: ribonuclease HII, degrades RNA of DNA-RNA hybrids [K03470; EC 3.1.26.4]
HIB_09890: fused DNA polymerase I 5'->3' exonuclease/3'->5' polymerase/3'->5' exonuclease [K02335; EC 2.7.7.7]
HIB_12580: DNA ligase, NAD(+)-dependent [K01972; EC 6.5.1.2]

The pathway described above: DNA replication - Haemophilus influenzae 10810 (serotype b)
KEGG pathway hiu03030
Class: Genetic Information Processing > Replication and repair

A complex network of interacting proteins and enzymes is required for DNA replication. Generally, DNA replication follows a multistep enzymatic pathway. At the DNA replication fork, a DNA helicase (DnaB or MCM complex) precedes the DNA synthetic machinery and unwinds the duplex parental DNA in cooperation with the SSB or RPA. On the leading strand, replication occurs continuously in a 5 to 3 direction, whereas on the lagging strand, DNA replication occurs discontinuously by synthesis and joining of short Okazaki fragments. In prokaryotes, the leading strand replication apparatus consists of a DNA polymerase (pol III core), a sliding clamp (beta), and a clamp loader (gamma delta complex). The DNA primase (DnaG) is needed to form RNA primers. Normally, during replication of the lagging-strand DNA template, an RNA primer is removed either by an RNase H or by the 5 to 3 exonuclease activity of DNA pol I, and the DNA ligase joins the Okazaki fragments. In eukaryotes, three DNA polymerases (alpha, delta, and epsilon) have been identified. DNA primase forms a permanent complex with DNA polymerase alpha. PCNA and RFC function as a clamp and a clamp loader. FEN 1 and RNase H1 remove the RNA from the Okazaki fragments and DNA ligase I joins the DNA.
